Pathway: SNARE interactions in vesicular transport - Camelus bactrianus (Bactrian camel)
KEGG pathway cbai04130
Organism: Camelus bactrianus (Bactrian camel) (Eukaryotes > Animals > Mammals > Artiodactyla)
Genes are placed on KEGG's reference pathway by orthology. The organism may not use every step.
Class: Genetic Information Processing > Folding, sorting and degradation

## Interactions and regulation (reference wiring, genes placed by orthology)
Key: -> activation, -| inhibition, => induced expression, =| repressed expression, --- binding, -+- dissociation, ..> indirect effect, -/- lost interaction, ... state change.
VAMP1/VAMP2/VAMP3 -> the complex of SNAP23 + STX1A group (STX1A, STX2, STX3, STX1B, STX4)
VAMP4 -> the complex of SNAP23 + STX1A group
VAMP4 -> the complex of STX16 + STX6 + VTI1B/VTI1A
YKT6 -> the complex of VTI1B/VTI1A + STX8 + STX7
BET1L/BET1 -> the complex of SEC22B + GOSR2 + STX5
SEC22B -> the complex of BNIP1 + USE1 + STX18

## Genes
STX1A (105082727): syntaxin-1A [K04560]
STX2 (105063740): syntaxin-2 isoform X1 [K08486]
STX3 (105070076): syntaxin-3 isoform X1 [K08486]
STX1B (105082784): syntaxin-1B [K08486]
STX11 (105077295): syntaxin-11 [K08487]
STX19 (105077940): syntaxin-19 [K08487]
STX7 (105077226): syntaxin-7 isoform X1 [K08488]
STX16 (105071806): syntaxin-16 isoform X1 [K08489]
STX5 (105070148): syntaxin-5 isoform X1 [K08490]
STX17 (105067395): syntaxin-17 [K08491]
STX18 (105083222): syntaxin-18 [K08492]
VTI1B (105074695): vesicle transport through interaction with t-SNAREs homolog 1B [K08493]
VTI1A (105080736): vesicle transport through interaction with t-SNAREs homolog 1A isoform X1 [K08493]
GOSR1 (105071538): Golgi SNAP receptor complex member 1 isoform X1 [K08495]
GOSR2 (105071488): Golgi SNAP receptor complex member 2 [K08496]
BNIP1 (105082655): vesicle transport protein SEC20 [K08497]
STX6 (105068931): syntaxin-6 [K08498]
STX8 (105077553): syntaxin-8 [K08501]
BET1L (105064469): BET1-like protein isoform X1 [K08504]
BET1 (105082929): BET1 homolog [K08504]
USE1 (105082542): vesicle transport protein USE1 [K08507]
SNAP23 (105076940): synaptosomal-associated protein 23 [K08508]
SNAP29 (105070567): synaptosomal-associated protein 29 [K08509]
VAMP1 (105071108): vesicle-associated membrane protein 1 isoform X1 [K08510]
VAMP8 (105072102): vesicle-associated membrane protein 8 isoform X1 [K08512]
VAMP4 (105070359): vesicle-associated membrane protein 4 [K08513]
VAMP5 (105072103): vesicle-associated membrane protein 5 [K08514]
VAMP7 (105078538): vesicle-associated membrane protein 7 [K08515]
YKT6 (105080539): synaptobrevin homolog YKT6 [K08516]
SEC22B (105079208): vesicle-trafficking protein SEC22b [K08517]
STX4 (105082783): syntaxin-4 isoform X1 [K13502]
VAMP2 (105077532): vesicle-associated membrane protein 2 [K13504]
VAMP3 (105071008): vesicle-associated membrane protein 3 [K13505]
